(7Z,10Z,13Z)-hexadecatrienoate biosynthesis

Organism: Malus domestica
Source: MdomesticaCyc enzyme list, placed on PMN pathways by enzyme name (computationally predicted pathway/genome database)

Identifier: PWY-7590
Pathway class: Polyunsaturated Fatty Acid Biosynthesis
Evidence in the reference record: computational

Summary (from the reference record of this pathway):
Plants that accumulate (7Z,10Z,13Z)-hexadeca-7,10,13-trienoate are termed 16:3 plants and include Brassica napus (rape), Spinacia oleracea (spinach), and Arabidopsis thaliana. In these plants, (7Z,10Z,13Z)-hexadeca-7,10,13-trienoate is the second-most-abundant fatty acid after α-linolenate, and can comprise up to 30% of the total fatty acid [PMID 3741384]. This polyunsaturated fatty acid is confined to the sn-2 position of monogalactosyldiacylglycerol (MGDG) and is a functional component of thylakoid membranes. (7Z,10Z,13Z)-Hexadecatrienoate is produced from palmitate which is incorporated into the lipid in a three-step desaturation pathway. The three desaturation reactions are catalyzed sequentially by ADS3, FAD6 [PMID 15377388], and FAD7 [PMID 8226956] or FAD8 [PMID 12232435].

Steps:
1. a [glycerolipid]-palmitate + dioxygen + 2 reduced ferredoxin [iron-sulfur] cluster + 2 H+ => a [glycerolipid]-(7Z)-hexadecenoate + 2 H2O + 2 oxidized ferredoxin [iron-sulfur] cluster (EC 1.14.19.42; RXN-16048)
   enzyme: palmitoyl-lipid 7-desaturase, encoded by MD02G1133600, MD02G1271200, MD09G1114000, MD09G1114100, MD09G1114200, MD15G1438800, MD17G1105800, MD17G1105900, MD17G1212000, MD00G1098700, MD00G1139800, MD00G1174400
2. a [glycerolipid]-(7Z)-hexadecenoate + 2 reduced ferredoxin [iron-sulfur] cluster + dioxygen + 2 H+ => a [glycerolipid]-(7Z,10Z)-hexadecadienoate + 2 oxidized ferredoxin [iron-sulfur] cluster + 2 H2O (EC 1.14.19.23; RXN-16047)
   no enzyme is linked to this step in the database
3. a [glycerolipid]-(7Z,10Z)-hexadecadienoate + dioxygen + 2 reduced ferredoxin [iron-sulfur] cluster + 2 H+ => a [glycerolipid]-(7Z,10Z,13Z)-hexadecatrienoate + 2 H2O + 2 oxidized ferredoxin [iron-sulfur] cluster (EC 1.14.19.35; RXN-16049)
   enzyme: (7Z,10Z)-hexadecadienoyl-lipid 13-desaturase, encoded by MD01G1154100, MD07G1223100

Genes (14): MD02G1133600, MD02G1271200, MD09G1114000, MD09G1114100, MD09G1114200, MD15G1438800, MD17G1105800, MD17G1105900, MD17G1212000, MD00G1098700, MD00G1139800, MD00G1174400, MD01G1154100, MD07G1223100
